Redox homeostasis > controlled reactive oxygen generation
Durio zibethinus, MapMan bin assignment (PLAZA 5.0)

Identifier: 10.1
Parent bin: Redox homeostasis
Child terms with annotated genes: Redox homeostasis > controlled reactive oxygen generation > NADPH-oxidase (Rboh) (15); Redox homeostasis > controlled reactive oxygen generation > xanthine dehydrogenase (1)

Redox homeostasis > controlled reactive oxygen generation > NADPH-oxidase (Rboh) (15):
- Duzib041G0243
- Duzib068G0417
- Duzib084G0857
- Duzib084G1030
- Duzib093G0040
- Duzib106G0595
- Duzib116G0664
- Duzib150G0119
- Duzib150G0626
- Duzib168G0374
- Duzib168G1453
- Duzib177G0785
- Duzib187G0611
- Duzib205G1745
- Duzib205G1747

Redox homeostasis > controlled reactive oxygen generation > xanthine dehydrogenase (1):
Duzib170G0402
